MapMan bin: Amino acid metabolism > degradation > branched-chain amino acid > branched-chain alpha-keto acid dehydrogenase complex > E1 2-oxoisovalerate dehydrogenase subcomplex
Species: Chenopodium quinoa
Database: MapMan bin assignment (PLAZA 5.0)
Identifier: 4.2.7.2.1
Parent bin: Amino acid metabolism > degradation > branched-chain amino acid > branched-chain alpha-keto acid dehydrogenase complex
Child terms with annotated genes: Amino acid metabolism > degradation > branched-chain amino acid > branched-chain alpha-keto acid dehydrogenase complex > E1 2-oxoisovalerate dehydrogenase subcomplex > subunit alpha (4); Amino acid metabolism > degradation > branched-chain amino acid > branched-chain alpha-keto acid dehydrogenase complex > E1 2-oxoisovalerate dehydrogenase subcomplex > subunit beta (1)

Amino acid metabolism > degradation > branched-chain amino acid > branched-chain alpha-keto acid dehydrogenase complex > E1 2-oxoisovalerate dehydrogenase subcomplex > subunit alpha (4):
- AUR62017895
- LOC110681990 (2-oxoisovalerate dehydrogenase subunit alpha 2, mitochondrial-like)
- LOC110685903 (2-oxoisovalerate dehydrogenase subunit alpha 2, mitochondrial-like)
- LOC110725764 (2-oxoisovalerate dehydrogenase subunit alpha 1, mitochondrial-like)

Amino acid metabolism > degradation > branched-chain amino acid > branched-chain alpha-keto acid dehydrogenase complex > E1 2-oxoisovalerate dehydrogenase subcomplex > subunit beta (1):
- AUR62042624
